Pathway: C5-Branched dibasic acid metabolism - Flavobacterium branchiophilum
KEGG pathway fbr00660
Organism: Flavobacterium branchiophilum (Prokaryotes > Bacteria > Bacteroidota > Flavobacterium)
Projected from a reference pathway through KEGG orthologs, so not all of it need apply to this organism.
Only part of this genome's gene assignments is listed here.
Class: Metabolism > Carbohydrate metabolism

Isoleucine biosynthesis, pyruvate => 2-oxobutanoate (module M00535, partly present)
(1) Pyruvate => (R)-2-Methylmalate. Reaction R07399.
(2) (R)-2-Methylmalate <=> 2-Methylmaleate. (R)-2-Methylmalate <=> 2-Methylmaleate + H2O (R03896, EC 4.2.1.35). Catalysed by 3-isopropylmalate/(R)-2-methylmalate dehydratase large subunit: leuC (FBFL15_2592); 3-isopropylmalate/(R)-2-methylmalate dehydratase small subunit: leuD (FBFL15_2593).
(3) 2-Methylmaleate <=> D-erythro-3-Methylmalate. 2-Methylmaleate + H2O <=> D-erythro-3-Methylmalate (R03898, EC 4.2.1.35). Catalysed by 3-isopropylmalate/(R)-2-methylmalate dehydratase large subunit: leuC; 3-isopropylmalate/(R)-2-methylmalate dehydratase small subunit: leuD.
(4) D-erythro-3-Methylmalate <=> 2-Oxobutanoate. 2-Oxobutanoate + CO2 + NADH + H+ <=> D-erythro-3-Methylmalate + NAD+ (R00994, EC 1.1.1.85). Catalysed by 3-isopropylmalate dehydrogenase: leuB (FBFL15_2594).

Further reactions
Pyruvate => (S)-2-Acetolactate. (S)-2-Acetolactate + CO2 <=> 2 Pyruvate (R00226, EC 2.2.1.6). Catalysed by acetolactate synthase I/II/III large subunit: ilvB (FBFL15_0832); acetolactate synthase I/III small subunit: ilvH (FBFL15_0831).
Itaconate <=> Itaconyl-CoA. ATP + Itaconate + CoA <=> ADP + Orthophosphate + Itaconyl-CoA (R02404, EC 6.2.1.5). Catalysed by succinyl-CoA synthetase alpha subunit: sucD (FBFL15_2079); succinyl-CoA synthetase beta subunit: sucC (FBFL15_1971).
